# Glyoxylate and dicarboxylate metabolism - Meleagris gallopavo (turkey)
KEGG pathway mgp00630
Organism: Meleagris gallopavo (turkey) (Eukaryotes > Animals > Birds > Galliformes)
The steps and any description are KEGG's general ones. This genome's genes are matched to them by orthology.
Class: Metabolism > Carbohydrate metabolism

## Propanoyl-CoA metabolism, propanoyl-CoA => succinyl-CoA (module M00741, complete in this genome)
1. Propanoyl-CoA => (S)-Methylmalonyl-CoA. ATP + Propanoyl-CoA + HCO3- <=> ADP + Orthophosphate + (S)-Methylmalonyl-CoA (R01859, EC 6.4.1.3). Catalysed by propionyl-CoA carboxylase alpha subunit: PCCA (100541237); propionyl-CoA carboxylase beta subunit: PCCB (100550247).
2. (S)-Methylmalonyl-CoA => (R)-Methylmalonyl-CoA. (R)-Methylmalonyl-CoA <=> (S)-Methylmalonyl-CoA (R02765, EC 5.1.99.1). Catalysed by methylmalonyl-CoA/ethylmalonyl-CoA epimerase: MCEE (100542286).
3. (R)-Methylmalonyl-CoA <=> Succinyl-CoA (R00833, EC 5.4.99.2). Catalysed by methylmalonyl-CoA mutase: MMUT (100549048).

## Photorespiration (module M00532, partly present)
1. D-Ribulose 1,5-bisphosphate => 2-Phosphoglycolate + 3-Phospho-D-glycerate. Reaction R03140. No gene is listed for this step.
2. 2-Phosphoglycolate => Glycolate. 2-Phosphoglycolate + H2O <=> Glycolate + Orthophosphate (R01334, EC 3.1.3.18). Catalysed by phosphoglycolate phosphatase: PGP (104913487).
3. Glycolate + Oxygen <=> Glyoxylate + Hydrogen peroxide (R00475, EC 1.1.3.15). Catalysed by (S)-2-hydroxy-acid oxidase: HAO2 (100542667), HAO1 (100549762), HAO1 (104909557).
4. Hydrogen peroxide => Oxygen. 2 Hydrogen peroxide <=> Oxygen + 2 H2O (R00009, EC 1.11.1.6). Catalysed by catalase: CAT (100541757).
5. From the product of step 3: Glyoxylate + L-Glutamate => 2-Oxoglutarate + Glycine. Glycine + 2-Oxoglutarate <=> Glyoxylate + L-Glutamate (R00372, EC 2.6.1.44). Catalysed by alanine-glyoxylate transaminase / (R)-3-amino-2-methylpropionate-pyruvate transaminase: AGXT2 (100541842); alanine-glyoxylate transaminase / serine-glyoxylate transaminase / serine-pyruvate transaminase: AGXT (100543344).
Alternative to step 5: Glyoxylate => Glycine. L-Alanine + Glyoxylate <=> Pyruvate + Glycine (R00369, EC 2.6.1.44). Catalysed by alanine-glyoxylate transaminase / (R)-3-amino-2-methylpropionate-pyruvate transaminase: AGXT2; alanine-glyoxylate transaminase / serine-glyoxylate transaminase / serine-pyruvate transaminase: AGXT.
6. Glycine => L-Serine. 5,10-Methylenetetrahydrofolate + Glycine + H2O <=> Tetrahydrofolate + L-Serine (R00945, EC 2.1.2.1). Catalysed by glycine hydroxymethyltransferase: SHMT1 (100545847), SHMT2 (104916864).
7. L-Serine + Glyoxylate <=> Hydroxypyruvate + Glycine (R00588, EC 2.6.1.45). Catalysed by alanine-glyoxylate transaminase / serine-glyoxylate transaminase / serine-pyruvate transaminase: AGXT.
8. Hydroxypyruvate => D-Glycerate. D-Glycerate + NAD+ <=> Hydroxypyruvate + NADH + H+ (R01388, EC 1.1.1.81). Catalysed by glyoxylate/hydroxypyruvate reductase: GRHPR (100549242). Alternatively: D-Glycerate + NADP+ <=> Hydroxypyruvate + NADPH + H+ (R01392, EC 1.1.1.79, 1.1.1.81). Catalysed by glyoxylate/hydroxypyruvate reductase: GRHPR.
9. D-Glycerate => 3-Phospho-D-glycerate. Reaction R01514. No gene is listed for this step.
10. From the product of step 7: Glycine => Ammonia. Glycine + Tetrahydrofolate + NAD+ <=> 5,10-Methylenetetrahydrofolate + Ammonia + CO2 + NADH + H+ (R01221, EC 1.4.1.27). Catalysed by glycine cleavage system P protein (glycine dehydrogenase): GLDC (100550110); dihydrolipoyl dehydrogenase: DLD (100548628); glycine cleavage system T protein (aminomethyltransferase): AMT (100549298); glycine cleavage system H protein: GCSH (100548915).

## Glyoxylate cycle (module M00012, partly present)
1. Acetyl-CoA + Oxaloacetate <=> Citrate. Citrate + CoA <=> Acetyl-CoA + H2O + Oxaloacetate (R00351, EC 2.3.3.1). Catalysed by citrate synthase: CS (100541642).
2. Citrate <=> cis-Aconitate. Citrate <=> cis-Aconitate + H2O (R01325, EC 4.2.1.3). Catalysed by aconitate hydratase: ACO1 (100544784), ACO2 (100546629).
3. cis-Aconitate <=> Isocitrate. Isocitrate <=> cis-Aconitate + H2O (R01900, EC 4.2.1.3). Catalysed by aconitate hydratase: ACO1, ACO2.
4. Isocitrate => Glyoxylate. Reaction R00479. No gene is listed for this step.
5. Acetyl-CoA + Glyoxylate => (S)-Malate. Reaction R00472 or R00473 then R10612. No gene is listed for this step.
6. (S)-Malate <=> Oxaloacetate. (S)-Malate + NAD+ <=> Oxaloacetate + NADH + H+ (R00342, EC 1.1.1.37). Catalysed by malate dehydrogenase: MDH1 (100539955); malate dehydrogenase: MDH2 (100544516).

## Further reactions
Acetyl-CoA => Acetoacetyl-CoA. 2 Acetyl-CoA <=> CoA + Acetoacetyl-CoA (R00238, EC 2.3.1.9). Catalysed by acetyl-CoA C-acetyltransferase: ACAT2 (100550534), ACAT1 (109365384).
(2S)-Ethylmalonyl-CoA <=> (2R)-Ethylmalonyl-CoA (R09979, EC 5.1.99.1). Catalysed by methylmalonyl-CoA/ethylmalonyl-CoA epimerase: MCEE.
Glycolate <=> Glyoxylate. Glycolate + NADP+ <=> Glyoxylate + NADPH + H+ (R00465, EC 1.1.1.79). Catalysed by glyoxylate/hydroxypyruvate reductase: GRHPR.
L-Glutamate => L-Glutamine. ATP + L-Glutamate + Ammonia <=> ADP + Orthophosphate + L-Glutamine (R00253, EC 6.3.1.2). Catalysed by glutamine synthetase: 100539008, GLUL (100545435).
Hydroxypyruvate <=> 2-Hydroxy-3-oxopropanoate (R01394, EC 5.3.1.22). Catalysed by hydroxypyruvate isomerase: HYI (100542541).
D-Glycerate => 2-Phospho-D-glycerate. D-Glycerate + ATP <=> 2-Phospho-D-glycerate + ADP (R08572, EC 2.7.1.165). Catalysed by glycerate 2-kinase: GLYCTK (100549635).
Acetate => Acetyl-CoA. ATP + Acetate + CoA <=> AMP + Diphosphate + Acetyl-CoA (R00235, EC 6.2.1.1). Catalysed by acetyl-CoA synthetase: ACSS1 (100538464), LOC100541607 (100541607), ACSS2 (100542964).
4-Hydroxy-2-oxoglutarate <=> Pyruvate + Glyoxylate (R00470, EC 4.1.3.16). Catalysed by 4-hydroxy-2-oxoglutarate aldolase: HOGA1 (100548398).
N-Formylderivatives => Formate. L-Formylkynurenine + H2O <=> Formate + L-Kynurenine (R01959, EC 3.5.1.9). Catalysed by arylformamidase: AFMID (100547285).

## Compounds on the reference map, across all species
Oxygen; CO2; Ammonia; Pyruvate; Acetyl-CoA; L-Glutamate; 2-Oxoglutarate; Hydrogen peroxide; Oxaloacetate; Glycine; Succinate; Glyoxylate; Formate; L-Glutamine; L-Serine; Succinyl-CoA; Propanoyl-CoA; Butanoyl-CoA; (S)-Malate; Citrate; Glycolate; Hydroxypyruvate; 3-Phospho-D-glycerate; Oxalate; D-Glycerate; Glycolaldehyde; Isocitrate; Oxalyl-CoA; Acetoacetyl-CoA; cis-Aconitate; meso-Tartaric acid; 2-Phospho-D-glycerate; (S)-Methylmalonyl-CoA; Formyl-CoA; Crotonoyl-CoA; Pentanoyl-CoA; (R,R)-Tartaric acid; Dihydroxyfumarate; 2-Phosphoglycolate; 4-Hydroxy-2-oxoglutarate; 2-Hydroxy-3-oxopropanoate; D-Ribulose 1,5-bisphosphate; (R)-Methylmalonyl-CoA; Ethylene glycol; Mesaconate; 3-Ethylmalate; 3-Oxalomalate; 3-Propylmalate; Formyl phosphate; 2-Hydroxy-3-oxoadipate; 2-Hydroxy-3-oxosuccinate; trans-2,3-Epoxysuccinate; (R)-3-Hydroxybutanoyl-CoA; L-threo-3-Methylaspartate; L-Malyl-CoA; L-erythro-3-Methylmalyl-CoA; 2-Methylfumaryl-CoA; N-Formylderivatives; (2S)-Ethylmalonyl-CoA; (2S)-Methylsuccinyl-CoA; (2R)-Ethylmalonyl-CoA

## Modules complete in this genome
Propanoyl-CoA metabolism, propanoyl-CoA => succinyl-CoA (M00741)
Glycine cleavage system (M00621)
